One subsystem of EMBL GEMs Gordonia malaquae NBRC 108250, a genome-scale metabolic model of Gordonia malaquae NBRC 108250: 8 reactions and 2 genes.
The model file names no subsystems; reactions are grouped by the subsystem or pathway that their identifiers have in BiGG, VMH, KEGG or MetaCyc, so a group may be only a fragment of its pathway.

reaction | equation | compartment | EC | gene rule | PMID
FMN dependent monooxygenase  ethanesulfonate | O2 + Ethanesulfonate + Flavin mononucleotide reduced -> Acetaldehyde + FMN + H+ + H2O + Sulfite | cytosol | - | WP_008376545.1 | -
Sulfite reductase  NADPH2 | 4 H+ + 3 NADPH + Sulfite -> 3 H2O + Hydrogen sulfide + 3 NADP+ | cytosol | 1.8.1.2 | WP_008381511.1 | -
FmnRD dependent monooxygenase  methanesulfonate | Methanesulfonate + O2 + Flavin mononucleotide reduced -> Formaldehyde + FMN + H+ + H2O + Sulfite | cytosol | - | WP_008376545.1 | -
FMN dependent monooxygenase  butanesulfonate | O2 + Butanesulfonate + Flavin mononucleotide reduced -> Butanal + FMN + H+ + H2O + Sulfite | cytosol | - | WP_008376545.1 | -
FMN dependent monooxygenase  hexanesulfonate | O2 + Flavin mononucleotide reduced + Hexanesulfonate -> FMN + H+ + H2O + Sulfite + Hexanal | cytosol | - | WP_008376545.1 | -
FMN dependent monooxygenase  taurine | O2 + Taurine + Flavin mononucleotide reduced -> FMN + H+ + H2O + Sulfite + Aminoacetaldehyde | cytosol | - | WP_008376545.1 | -
FMN dependent monooxygenase  sulfoacetate | O2 + Flavin mononucleotide reduced + Sulfoacetate -> FMN + Glyoxylate + H+ + H2O + Sulfite | cytosol | - | WP_008376545.1 | -
FMN dependent monooxygenase  isethionate | O2 + Flavin mononucleotide reduced + Isethionate -> FMN + Glycolaldehyde + H+ + H2O + Sulfite | cytosol | - | WP_008376545.1 | -

Genes: WP_008376545.1, WP_008381511.1

Subsystem: Phosphate and sulfur